A KEGG organism pathway
Organism: Glaciimonas sp. PAMC28666 (Prokaryotes > Bacteria > Betaproteobacteria > Glaciimonas)
Projected from a reference pathway through KEGG orthologs, so not all of it need apply to this organism.

[Reaction sequence 1]
Step 1: L-Aspartate => 4-Phospho-L-aspartate. ATP + L-Aspartate <=> ADP + 4-Phospho-L-aspartate (R00480, EC 2.7.2.4). Catalysed by aspartate kinase: JQN73_01270.
Step 2: 4-Phospho-L-aspartate => L-Aspartate 4-semialdehyde. L-Aspartate 4-semialdehyde + Orthophosphate + NADP+ <=> 4-Phospho-L-aspartate + NADPH + H+ (R02291, EC 1.2.1.11). Catalysed by aspartate-semialdehyde dehydrogenase: asd (JQN73_21270).
Step 3: L-Aspartate 4-semialdehyde => (2S,4S)-4-Hydroxy-2,3,4,5-tetrahydrodipicolinate. L-Aspartate 4-semialdehyde + Pyruvate <=> (2S,4S)-4-Hydroxy-2,3,4,5-tetrahydrodipicolinate + H2O (R10147, EC 4.3.3.7). Catalysed by 4-hydroxy-tetrahydrodipicolinate synthase: JQN73_01800, dapA (JQN73_05190), JQN73_21150.
Step 4: (2S,4S)-4-Hydroxy-2,3,4,5-tetrahydrodipicolinate => 2,3,4,5-Tetrahydrodipicolinate. 2,3,4,5-Tetrahydrodipicolinate + NAD+ + H2O <=> (2S,4S)-4-Hydroxy-2,3,4,5-tetrahydrodipicolinate + NADH + H+ (R04198, EC 1.17.1.8). Catalysed by 4-hydroxy-tetrahydrodipicolinate reductase: dapB (JQN73_10775). Alternatively: 2,3,4,5-Tetrahydrodipicolinate + NADP+ + H2O <=> (2S,4S)-4-Hydroxy-2,3,4,5-tetrahydrodipicolinate + NADPH + H+ (R04199, EC 1.17.1.8). Catalysed by 4-hydroxy-tetrahydrodipicolinate reductase: dapB.
Step 5: 2,3,4,5-Tetrahydrodipicolinate => N-Succinyl-2-L-amino-6-oxoheptanedioate. Succinyl-CoA + 2,3,4,5-Tetrahydrodipicolinate + H2O <=> CoA + N-Succinyl-2-L-amino-6-oxoheptanedioate (R04365, EC 2.3.1.117). Catalysed by 2,3,4,5-tetrahydropyridine-2,6-dicarboxylate N-succinyltransferase: dapD (JQN73_17815).
Step 6: N-Succinyl-2-L-amino-6-oxoheptanedioate <=> N-Succinyl-LL-2,6-diaminoheptanedioate. N-Succinyl-LL-2,6-diaminoheptanedioate + 2-Oxoglutarate <=> N-Succinyl-2-L-amino-6-oxoheptanedioate + L-Glutamate (R04475, EC 2.6.1.17). Catalysed by acetylornithine/N-succinyldiaminopimelate aminotransferase: JQN73_04630; N-succinyldiaminopimelate aminotransferase: JQN73_17820.
Step 7: N-Succinyl-LL-2,6-diaminoheptanedioate => LL-2,6-Diaminoheptanedioate. N-Succinyl-LL-2,6-diaminoheptanedioate + H2O <=> Succinate + LL-2,6-Diaminoheptanedioate (R02734, EC 3.5.1.18). Catalysed by succinyl-diaminopimelate desuccinylase: JQN73_09215, dapE (JQN73_17800).
Step 8: LL-2,6-Diaminoheptanedioate <=> meso-2,6-Diaminoheptanedioate (R02735, EC 5.1.1.7). Catalysed by diaminopimelate epimerase: dapF (JQN73_07055).
Step 9: meso-2,6-Diaminoheptanedioate => L-Lysine. meso-2,6-Diaminoheptanedioate <=> L-Lysine + CO2 (R00451, EC 4.1.1.20). Catalysed by diaminopimelate decarboxylase: lysA (JQN73_10135).

[Further reactions]
  2-Oxoadipate <=> L-2-Aminoadipate. L-2-Aminoadipate + 2-Oxoglutarate <=> 2-Oxoadipate + L-Glutamate (R01939, EC 2.6.1.39). Catalysed by 2-aminoadipate transaminase: JQN73_18710.
  meso-2,6-Diaminoheptanedioate => UDP-N-acetylmuramoyl-L-alanyl-gamma-D-glutamyl-meso-2,6-diaminopimelate. ATP + UDP-N-acetylmuramoyl-L-alanyl-D-glutamate + meso-2,6-Diaminoheptanedioate <=> ADP + Orthophosphate + UDP-N-acetylmuramoyl-L-alanyl-gamma-D-glutamyl-meso-2,6-diaminopimelate (R02788, EC 6.3.2.13). Catalysed by UDP-N-acetylmuramoyl-L-alanyl-D-glutamate--2,6-diaminopimelate ligase: JQN73_06605.
  UDP-N-acetylmuramoyl-L-alanyl-gamma-D-glutamyl-meso-2,6-diaminopimelate => UDP-N-acetylmuramoyl-L-alanyl-D-glutamyl-6-carboxy-L-lysyl-D-alanyl-D-alanine. ATP + UDP-N-acetylmuramoyl-L-alanyl-gamma-D-glutamyl-meso-2,6-diaminopimelate + D-Alanyl-D-alanine <=> ADP + Orthophosphate + UDP-N-acetylmuramoyl-L-alanyl-D-glutamyl-6-carboxy-L-lysyl-D-alanyl-D-alanine (R04617, EC 6.3.2.10). Catalysed by UDP-N-acetylmuramoyl-tripeptide--D-alanyl-D-alanine ligase: murF (JQN73_06600).
  L-Homoserine <=> L-Aspartate 4-semialdehyde. L-Homoserine + NAD+ <=> L-Aspartate 4-semialdehyde + NADH + H+ (R01773, EC 1.1.1.3). Catalysed by homoserine dehydrogenase: JQN73_19290.
  L-Homoserine <=> L-Aspartate 4-semialdehyde. L-Homoserine + NADP+ <=> L-Aspartate 4-semialdehyde + NADPH + H+ (R01775, EC 1.1.1.3). Catalysed by homoserine dehydrogenase: JQN73_19290.

This pathway is Lysine biosynthesis - Glaciimonas sp. PAMC28666.
KEGG pathway glc00300
Class: Metabolism > Amino acid metabolism

[Modules complete in this genome]
  Lysine biosynthesis, succinyl-DAP pathway, aspartate => lysine (M00016)
